# Polyamine metabolism > putrescine biosynthesis > plastidial/nuclear pathway > agmatine iminohydrolase

Organism: Gossypium hirsutum
Source: MapMan bin assignment (PLAZA 5.0)

Genes assigned to this bin (2):
- Gohir.A07G057600
- Gohir.D07G062400

Identifier: 8.1.1.2
Parent bin: Polyamine metabolism > putrescine biosynthesis > plastidial/nuclear pathway
